# LOC105175644 targets

Organism: Sesamum indicum
Source: PlantRegMap
Method: promoter scan with the factor's binding motif, no further support

Genes with the motif in their promoter (1711):
LOC105155175, LOC105155181, LOC105155191, LOC105155192, LOC105155193, LOC105155204, LOC105155210, LOC105155216, LOC105155223, LOC105155235, LOC105155242, LOC105155313, LOC105155322, LOC105155337, LOC105155344, LOC105155358, LOC105155440, LOC105155455, LOC105155458, LOC105155461, LOC105155511, LOC105155528, LOC105155555, LOC105155559, LOC105155562,
LOC105155565, LOC105155596, LOC105155605, LOC105155621, LOC105155644, LOC105155649, LOC105155701, LOC105155723, LOC105155762, LOC105155791, LOC105155793, LOC105155794, LOC105155801, LOC105155805, LOC105155808, LOC105155814, LOC105155831, LOC105155844, LOC105155846, LOC105155857, LOC105155866, LOC105155896, LOC105155905, LOC105155921, LOC105155976,
LOC105155978, LOC105155981, LOC105155996, LOC105155997, LOC105156023, LOC105156068, LOC105156069, LOC105156093, LOC105156100, LOC105156109, LOC105156112, LOC105156127, LOC105156141, LOC105156144, LOC105156153, LOC105156178, LOC105156179, LOC105156181, LOC105156208, LOC105156214, LOC105156252, LOC105156253, LOC105156279, LOC105156291, LOC105156300,
LOC105156328, LOC105156332, LOC105156333, LOC105156336, LOC105156337, LOC105156370, LOC105156400, LOC105156451, LOC105156482, LOC105156490, LOC105156499, LOC105156550, LOC105156558, LOC105156568, LOC105156574, LOC105156578, LOC105156614, LOC105156620, LOC105156630, LOC105156652, LOC105156718, LOC105156737, LOC105156763, LOC105156766, LOC105156777,
LOC105156780, LOC105156795, LOC105156834, LOC105156859, LOC105156873, LOC105156884, LOC105156911, LOC105156939, LOC105156949, LOC105156984, LOC105156995, LOC105156997, LOC105157003, LOC105157007, LOC105157018, LOC105157045, LOC105157048, LOC105157055, LOC105157087, LOC105157112, LOC105157141, LOC105157207, LOC105157230, LOC105157237, LOC105157282,
LOC105157310, LOC105157316, LOC105157318, LOC105157330, LOC105157335, LOC105157357, LOC105157361, LOC105157365, LOC105157396, LOC105157404, LOC105157406, LOC105157408, LOC105157412, LOC105157415, LOC105157416, LOC105157418, LOC105157420, LOC105157422, LOC105157458, LOC105157460, LOC105157461, LOC105157526, LOC105157536, LOC105157539, LOC105157541,
LOC105157566, LOC105157569, LOC105157578, LOC105157584, LOC105157601, LOC105157610, LOC105157616, LOC105157621, LOC105157622, LOC105157667, LOC105157673, LOC105157700, LOC105157714, LOC105157728, LOC105157778, LOC105157789, LOC105157804, LOC105157831, LOC105157851, LOC105157852, LOC105157860, LOC105157890, LOC105157907, LOC105157914, LOC105157915,
LOC105157919, LOC105157928, LOC105157943, LOC105157978, LOC105158001, LOC105158010, LOC105158027, LOC105158046, LOC105158060, LOC105158062, LOC105158087, LOC105158092, LOC105158107, LOC105158121, LOC105158132, LOC105158175, LOC105158208, LOC105158229, LOC105158230, LOC105158239, LOC105158248, LOC105158278, LOC105158279, LOC105158282, LOC105158291,
LOC105158299, LOC105158312, LOC105158313, LOC105158333, LOC105158337, LOC105158339, LOC105158340, LOC105158365, LOC105158380, LOC105158391, LOC105158405, LOC105158422, LOC105158433, LOC105158442, LOC105158476, LOC105158477, LOC105158497, LOC105158500, LOC105158505, LOC105158516, LOC105158549, LOC105158575, LOC105158576, LOC105158594, LOC105158613,
LOC105158628, LOC105158638, LOC105158654, LOC105158657, LOC105158679, LOC105158683, LOC105158715, LOC105158717, LOC105158719, LOC105158721, LOC105158727, LOC105158728, LOC105158746, LOC105158771, LOC105158779, LOC105158787, LOC105158797, LOC105158820, LOC105158822, LOC105158836, LOC105158837, LOC105158852, LOC105158906, LOC105158917, LOC105158973,
LOC105158974, LOC105158977, LOC105158988, LOC105158990, LOC105159023, LOC105159025, LOC105159026, LOC105159032, LOC105159061, LOC105159069, LOC105159080, LOC105159091, LOC105159104, LOC105159107, LOC105159118, LOC105159133, LOC105159135, LOC105159143, LOC105159174, LOC105159193, LOC105159204, LOC105159209, LOC105159211, LOC105159214, LOC105159216,
LOC105159255, LOC105159265, LOC105159283, LOC105159296, LOC105159313, LOC105159336, LOC105159350, LOC105159373, LOC105159374, LOC105159392, LOC105159400, LOC105159408, LOC105159421, LOC105159425, LOC105159433, LOC105159447, LOC105159448, LOC105159453, LOC105159474, LOC105159506, LOC105159531, LOC105159540, LOC105159611, LOC105159614, LOC105159633,
LOC105159639, LOC105159641, LOC105159652, LOC105159659, LOC105159662, LOC105159680, LOC105159730, LOC105159735, LOC105159737, LOC105159758, LOC105159759, LOC105159763, LOC105159778, LOC105159787, LOC105159790, LOC105159810, LOC105159820, LOC105159841, LOC105159853, LOC105159860, LOC105159868, LOC105159877, LOC105159898, LOC105159942, LOC105159998,
LOC105160022, LOC105160028, LOC105160034, LOC105160046, LOC105160048, LOC105160059, LOC105160090, LOC105160103, LOC105160134, LOC105160142, LOC105160152, LOC105160160, LOC105160166, LOC105160207, LOC105160239, LOC105160252, LOC105160256, LOC105160257, LOC105160280, LOC105160327, LOC105160365, LOC105160386, LOC105160440, LOC105160446, LOC105160452,
LOC105160454, LOC105160468, LOC105160508, LOC105160588, LOC105160603, LOC105160640, LOC105160644, LOC105160683, LOC105160689, LOC105160694, LOC105160721, LOC105160729, LOC105160749, LOC105160756, LOC105160778, LOC105160790, LOC105160840, LOC105160865, LOC105160866, LOC105160868, LOC105160963, LOC105160985, LOC105161003, LOC105161030, LOC105161049,
LOC105161057, LOC105161075, LOC105161076, LOC105161085, LOC105161142, LOC105161145, LOC105161147, LOC105161149, LOC105161159, LOC105161167, LOC105161201, LOC105161202, LOC105161211, LOC105161231, LOC105161233, LOC105161253, LOC105161265, LOC105161288, LOC105161333, LOC105161343, LOC105161359, LOC105161373, LOC105161398, LOC105161408, LOC105161437,
LOC105161449, LOC105161492, LOC105161496, LOC105161499, LOC105161503, LOC105161515, LOC105161518, LOC105161540, LOC105161571, LOC105161605, LOC105161632, LOC105161650, LOC105161665, LOC105161668, LOC105161669, LOC105161672, LOC105161699, LOC105161729, LOC105161768, LOC105161783, LOC105161784, LOC105161799, LOC105161808, LOC105161822, LOC105161824,
LOC105161838, LOC105161896, LOC105161897, LOC105161920, LOC105161928, LOC105161931, LOC105161936, LOC105161950, LOC105161954, LOC105162005, LOC105162050, LOC105162058, LOC105162083, LOC105162138, LOC105162169, LOC105162177, LOC105162180, LOC105162186, LOC105162193, LOC105162195, LOC105162198, LOC105162203, LOC105162215, LOC105162235, LOC105162238,
LOC105162250, LOC105162286, LOC105162295, LOC105162297, LOC105162299, LOC105162325, LOC105162342, LOC105162369, LOC105162388, LOC105162423, LOC105162467, LOC105162469, LOC105162475, LOC105162481, LOC105162494, LOC105162495, LOC105162507, LOC105162527, LOC105162548, LOC105162562, LOC105162577, LOC105162635, LOC105162641, LOC105162645, LOC105162650,
LOC105162662, LOC105162664, LOC105162711, LOC105162759, LOC105162761, LOC105162776, LOC105162824, LOC105162850, LOC105162864, LOC105162898, LOC105162901, LOC105162923, LOC105162930, LOC105162935, LOC105162945, LOC105162954, LOC105162973, LOC105162988, LOC105162992, LOC105163016, LOC105163021, LOC105163023, LOC105163057, LOC105163060, LOC105163072,
LOC105163078, LOC105163120, LOC105163134, LOC105163138, LOC105163192, LOC105163204, LOC105163205, LOC105163209, LOC105163238, LOC105163240, LOC105163246, LOC105163255, LOC105163257, LOC105163267, LOC105163271, LOC105163293, LOC105163350, LOC105163351, LOC105163361, LOC105163363, LOC105163406, LOC105163443, LOC105163475, LOC105163500, LOC105163532,
LOC105163539, LOC105163556, LOC105163574, LOC105163587, LOC105163591, LOC105163615, LOC105163616, LOC105163635, LOC105163638, LOC105163664, LOC105163671, LOC105163679, LOC105163685, LOC105163707, LOC105163729, LOC105163732, LOC105163733, LOC105163739, LOC105163743, LOC105163746, LOC105163767, LOC105163768, LOC105163769, LOC105163775, LOC105163793,
LOC105163806, LOC105163810, LOC105163812, LOC105163825, LOC105163844, LOC105163849, LOC105163857, LOC105163863, LOC105163872, LOC105163881, LOC105163883, LOC105163904, LOC105163905, LOC105163913, LOC105163915, LOC105163963, LOC105163972, LOC105163986, LOC105163999, LOC105164013, LOC105164037, LOC105164046, LOC105164066, LOC105164083, LOC105164190,
LOC105164192, LOC105164198, LOC105164221, LOC105164225, LOC105164230, LOC105164236, LOC105164237, LOC105164248, LOC105164308, LOC105164333, LOC105164343, LOC105164347, LOC105164366, LOC105164368, LOC105164393, LOC105164415, LOC105164446, LOC105164461, LOC105164467, LOC105164471, LOC105164485, LOC105164494, LOC105164504, LOC105164509, LOC105164512,
LOC105164547, LOC105164548, LOC105164567, LOC105164586, LOC105164593, LOC105164601, LOC105164610, LOC105164612, LOC105164680, LOC105164682, LOC105164706, LOC105164710, LOC105164711, LOC105164726, LOC105164729, LOC105164759, LOC105164762, LOC105164764, LOC105164770, LOC105164772, LOC105164783, LOC105164784, LOC105164794, LOC105164805, LOC105164808,
LOC105164819, LOC105164890, LOC105164905, LOC105164906, LOC105164910, LOC105164924, LOC105164927, LOC105164929, LOC105164956, LOC105164974, LOC105165024, LOC105165027, LOC105165033, LOC105165036, LOC105165049, LOC105165065, LOC105165069, LOC105165160, LOC105165163, LOC105165179, LOC105165222, LOC105165232, LOC105165241, LOC105165273, LOC105165274,
LOC105165277, LOC105165288, LOC105165290, LOC105165315, LOC105165317, LOC105165325, LOC105165328, LOC105165356, LOC105165384, LOC105165389, LOC105165395, LOC105165403, LOC105165432, LOC105165435, LOC105165445, LOC105165450, LOC105165455, LOC105165456, LOC105165460, LOC105165461, LOC105165475, LOC105165492, LOC105165501, LOC105165502, LOC105165538,
LOC105165583, LOC105165599, LOC105165613, LOC105165679, LOC105165691, LOC105165705, LOC105165707, LOC105165732, LOC105165736, LOC105165787, LOC105165810, LOC105165818, LOC105165837, LOC105165864, LOC105165909, LOC105165938, LOC105165953, LOC105165962, LOC105165963, LOC105165976, LOC105166041, LOC105166070, LOC105166085, LOC105166091, LOC105166103,
LOC105166108, LOC105166112, LOC105166113, LOC105166122, LOC105166140, LOC105166155, LOC105166170, LOC105166206, LOC105166225, LOC105166236, LOC105166255, LOC105166256, LOC105166296, LOC105166306, LOC105166334, LOC105166345, LOC105166346, LOC105166395, LOC105166402, LOC105166409, LOC105166416, LOC105166426, LOC105166436, LOC105166443, LOC105166454,
LOC105166479, LOC105166484, LOC105166491, LOC105166593, LOC105166601, LOC105166610, LOC105166611, LOC105166622, LOC105166632, LOC105166647, LOC105166652, LOC105166679, LOC105166687, LOC105166688, LOC105166709, LOC105166716, LOC105166736, LOC105166747, LOC105166756, LOC105166783, LOC105166793, LOC105166797, LOC105166828, LOC105166852, LOC105166864,
LOC105166883, LOC105166888, LOC105166892, LOC105166894, LOC105166895, LOC105166908, LOC105166931, LOC105166969, LOC105166971, LOC105167021, LOC105167035, LOC105167036, LOC105167044, LOC105167049, LOC105167060, LOC105167097, LOC105167129, LOC105167136, LOC105167152, LOC105167155, LOC105167175, LOC105167180, LOC105167181, LOC105167183, LOC105167186,
LOC105167191, LOC105167192, LOC105167196, LOC105167214, LOC105167219, LOC105167227, LOC105167230, LOC105167232, LOC105167265, LOC105167278, LOC105167282, LOC105167305, LOC105167315, LOC105167317, LOC105167321, LOC105167335, LOC105167362, LOC105167375, LOC105167389, LOC105167390, LOC105167414, LOC105167415, LOC105167442, LOC105167446, LOC105167456,
LOC105167474, LOC105167499, LOC105167504, LOC105167512, LOC105167514, LOC105167534, LOC105167548, LOC105167555, LOC105167556, LOC105167579, LOC105167587, LOC105167621, LOC105167634, LOC105167635, LOC105167642, LOC105167651, LOC105167652, LOC105167666, LOC105167670, LOC105167674, LOC105167677, LOC105167678, LOC105167687, LOC105167709, LOC105167713,
LOC105167746, LOC105167750, LOC105167758, LOC105167784, LOC105167785, LOC105167787, LOC105167794, LOC105167849, LOC105167850, LOC105167857, LOC105167901, LOC105167902, LOC105167907, LOC105167944, LOC105167947, LOC105167948, LOC105167976, LOC105167988, LOC105168000, LOC105168012, LOC105168018, LOC105168019, LOC105168022, LOC105168024, LOC105168026,
LOC105168031, LOC105168040, LOC105168051, LOC105168052, LOC105168085, LOC105168140, LOC105168155, LOC105168167, LOC105168175, LOC105168205, LOC105168250, LOC105168264, LOC105168276, LOC105168294, LOC105168300, LOC105168301, LOC105168321, LOC105168329, LOC105168363, LOC105168404, LOC105168407, LOC105168417, LOC105168435, LOC105168451, LOC105168470,
LOC105168493, LOC105168499, LOC105168520, LOC105168522, LOC105168550, LOC105168607, LOC105168608, LOC105168625, LOC105168627, LOC105168628, LOC105168661, LOC105168739, LOC105168740, LOC105168784, LOC105168831, LOC105168846, LOC105168849, LOC105168861, LOC105168871, LOC105168890, LOC105168901, LOC105168911, LOC105168926, LOC105168927, LOC105168930,
LOC105168941, LOC105168947, LOC105168986, LOC105169002, LOC105169004, LOC105169005, LOC105169014, LOC105169020, LOC105169025, LOC105169057, LOC105169077, LOC105169090, LOC105169104, LOC105169110, LOC105169132, LOC105169155, LOC105169189, LOC105169194, LOC105169207, LOC105169211, LOC105169219, LOC105169264, LOC105169289, LOC105169290, LOC105169302,
LOC105169321, LOC105169354, LOC105169365, LOC105169371, LOC105169389, LOC105169397, LOC105169400, LOC105169422, LOC105169442, LOC105169489, LOC105169508, LOC105169510, LOC105169521, LOC105169539, LOC105169607, LOC105169613, LOC105169615, LOC105169622, LOC105169632, LOC105169633, LOC105169640, LOC105169652, LOC105169659, LOC105169664, LOC105169670,
LOC105169672, LOC105169702, LOC105169709, LOC105169716, LOC105169721, LOC105169756, LOC105169778, LOC105169779, LOC105169794, LOC105169828, LOC105169831, LOC105169839, LOC105169849, LOC105169850, LOC105169852, LOC105169853, LOC105169867, LOC105169874, LOC105169880, LOC105169898, LOC105169954, LOC105169963, LOC105169984, LOC105169986, LOC105169999,
LOC105170005, LOC105170043, LOC105170057, LOC105170061, LOC105170071, LOC105170101, LOC105170106, LOC105170110, LOC105170112, LOC105170114, LOC105170119, LOC105170126, LOC105170128, LOC105170130, LOC105170154, LOC105170161, LOC105170170, LOC105170183, LOC105170196, LOC105170224, LOC105170229, LOC105170230, LOC105170233, LOC105170241, LOC105170242,
LOC105170273, LOC105170281, LOC105170283, LOC105170287, LOC105170304, LOC105170320, LOC105170333, LOC105170348, LOC105170391, LOC105170403, LOC105170424, LOC105170460, LOC105170466, LOC105170468, LOC105170481, LOC105170484, LOC105170490, LOC105170493, LOC105170500, LOC105170527, LOC105170533, LOC105170536, LOC105170548, LOC105170552, LOC105170572,
LOC105170583, LOC105170652, LOC105170656, LOC105170691, LOC105170694, LOC105170715, LOC105170728, LOC105170730, LOC105170744, LOC105170761, LOC105170801, LOC105170813, LOC105170815, LOC105170833, LOC105170839, LOC105170848, LOC105170856, LOC105170863, LOC105170865, LOC105170866, LOC105170881, LOC105170883, LOC105170884, LOC105170887, LOC105170891,
LOC105170902, LOC105170909, LOC105170915, LOC105170916, LOC105170928, LOC105170970, LOC105170999, LOC105171007, LOC105171011, LOC105171026, LOC105171043, LOC105171052, LOC105171094, LOC105171118, LOC105171119, LOC105171122, LOC105171125, LOC105171130, LOC105171134, LOC105171136, LOC105171144, LOC105171147, LOC105171150, LOC105171170, LOC105171186,
LOC105171243, LOC105171244, LOC105171254, LOC105171255, LOC105171262, LOC105171276, LOC105171279, LOC105171284, LOC105171297, LOC105171298, LOC105171304, LOC105171318, LOC105171404, LOC105171470, LOC105171479, LOC105171501, LOC105171525, LOC105171550, LOC105171571, LOC105171577, LOC105171622, LOC105171641, LOC105171691, LOC105171695, LOC105171744,
LOC105171771, LOC105171790, LOC105171791, LOC105171805, LOC105171808, LOC105171812, LOC105171828, LOC105171831, LOC105171842, LOC105171850, LOC105171851, LOC105171859, LOC105171867, LOC105171897, LOC105171904, LOC105171925, LOC105171939, LOC105171948, LOC105171952, LOC105172007, LOC105172074, LOC105172078, LOC105172080, LOC105172096, LOC105172134,
LOC105172155, LOC105172157, LOC105172202, LOC105172209, LOC105172279, LOC105172291, LOC105172300, LOC105172301, LOC105172313, LOC105172334, LOC105172347, LOC105172370, LOC105172386, LOC105172401, LOC105172406, LOC105172421, LOC105172426, LOC105172435, LOC105172436, LOC105172442, LOC105172448, LOC105172477, LOC105172478, LOC105172486, LOC105172489,
LOC105172491, LOC105172502, LOC105172505, LOC105172506, LOC105172509, LOC105172511, LOC105172533, LOC105172538, LOC105172541, LOC105172544, LOC105172591, LOC105172592, LOC105172597, LOC105172635, LOC105172647, LOC105172663, LOC105172670, LOC105172678, LOC105172688, LOC105172707, LOC105172714, LOC105172717, LOC105172734, LOC105172751, LOC105172795,
LOC105172800, LOC105172801, LOC105172821, LOC105172831, LOC105172832, LOC105172841, LOC105172866, LOC105172877, LOC105172886, LOC105172890, LOC105172899, LOC105172913, LOC105172946, LOC105172947, LOC105172954, LOC105172955, LOC105172964, LOC105172965, LOC105172974, LOC105172977, LOC105172985, LOC105173006, LOC105173013, LOC105173034, LOC105173043,
LOC105173057, LOC105173065, LOC105173079, LOC105173081, LOC105173084, LOC105173086, LOC105173106, LOC105173109, LOC105173115, LOC105173120, LOC105173122, LOC105173131, LOC105173144, LOC105173160, LOC105173197, LOC105173205, LOC105173225, LOC105173250, LOC105173263, LOC105173288, LOC105173292, LOC105173296, LOC105173298, LOC105173325, LOC105173347,
LOC105173353, LOC105173359, LOC105173367, LOC105173395, LOC105173403, LOC105173416, LOC105173440, LOC105173452, LOC105173512, LOC105173537, LOC105173549, LOC105173562, LOC105173563, LOC105173571, LOC105173634, LOC105173688, LOC105173691, LOC105173743, LOC105173761, LOC105173770, LOC105173778, LOC105173799, LOC105173805, LOC105173817, LOC105173899,
LOC105173918, LOC105173922, LOC105173933, LOC105173937, LOC105173941, LOC105173950, LOC105174033, LOC105174058, LOC105174062, LOC105174063, LOC105174064, LOC105174087, LOC105174089, LOC105174094, LOC105174096, LOC105174099, LOC105174127, LOC105174151, LOC105174187, LOC105174192, LOC105174201, LOC105174209, LOC105174273, LOC105174283, LOC105174288,
LOC105174293, LOC105174330, LOC105174351, LOC105174363, LOC105174395, LOC105174400, LOC105174428, LOC105174430, LOC105174431, LOC105174453, LOC105174456, LOC105174481, LOC105174486, LOC105174491, LOC105174492, LOC105174494, LOC105174495, LOC105174500, LOC105174502, LOC105174542, LOC105174550, LOC105174582, LOC105174583, LOC105174596, LOC105174605,
LOC105174617, LOC105174642, LOC105174670, LOC105174681, LOC105174746, LOC105174752, LOC105174759, LOC105174763, LOC105174781, LOC105174782, LOC105174789, LOC105174792, LOC105174808, LOC105174829, LOC105174856, LOC105174865, LOC105174869, LOC105174870, LOC105174886, LOC105174905, LOC105174917, LOC105174939, LOC105174949, LOC105174951, LOC105174961,
LOC105174963, LOC105174982, LOC105174997, LOC105175028, LOC105175066, LOC105175070, LOC105175095, LOC105175112, LOC105175128, LOC105175132, LOC105175147, LOC105175156, LOC105175190, LOC105175227, LOC105175241, LOC105175244, LOC105175262, LOC105175272, LOC105175283, LOC105175288, LOC105175292, LOC105175311, LOC105175315, LOC105175316, LOC105175328,
LOC105175329, LOC105175332, LOC105175341, LOC105175357, LOC105175368, LOC105175373, LOC105175379, LOC105175397, LOC105175400, LOC105175401, LOC105175402, LOC105175407, LOC105175408, LOC105175409, LOC105175413, LOC105175433, LOC105175435, LOC105175444, LOC105175456, LOC105175458, LOC105175475, LOC105175476, LOC105175495, LOC105175499, LOC105175510,
LOC105175522, LOC105175553, LOC105175562, LOC105175581, LOC105175584, LOC105175602, LOC105175624, LOC105175637, LOC105175638, LOC105175660, LOC105175674, LOC105175690, LOC105175694, LOC105175699, LOC105175706, LOC105175721, LOC105175740, LOC105175748, LOC105175774, LOC105175778, LOC105175812, LOC105175816, LOC105175821, LOC105175854, LOC105175864,
LOC105175894, LOC105175898, LOC105175899, LOC105175904, LOC105175906, LOC105175921, LOC105175922, LOC105175961, LOC105175964, LOC105175968, LOC105175977, LOC105175996, LOC105176004, LOC105176007, LOC105176025, LOC105176059, LOC105176063, LOC105176101, LOC105176103, LOC105176104, LOC105176136, LOC105176137, LOC105176181, LOC105176215, LOC105176235,
LOC105176272, LOC105176288, LOC105176299, LOC105176326, LOC105176337, LOC105176412, LOC105176427, LOC105176515, LOC105176518, LOC105176528, LOC105176539, LOC105176565, LOC105176597, LOC105176598, LOC105176602, LOC105176611, LOC105176613, LOC105176627, LOC105176633, LOC105176664, LOC105176665, LOC105176677, LOC105176683, LOC105176684, LOC105176688,
LOC105176692, LOC105176716, LOC105176733, LOC105176735, LOC105176740, LOC105176742, LOC105176745, LOC105176758, LOC105176780, LOC105176811, LOC105176812, LOC105176814, LOC105176840, LOC105176845, LOC105176873, LOC105176877, LOC105176879, LOC105176926, LOC105176942, LOC105176955, LOC105176961, LOC105176976, LOC105176987, LOC105176992, LOC105177010,
LOC105177027, LOC105177034, LOC105177047, LOC105177055, LOC105177083, LOC105177093, LOC105177097, LOC105177134, LOC105177140, LOC105177146, LOC105177147, LOC105177161, LOC105177164, LOC105177185, LOC105177186, LOC105177205, LOC105177208, LOC105177210, LOC105177213, LOC105177219, LOC105177237, LOC105177243, LOC105177260, LOC105177264, LOC105177309,
LOC105177312, LOC105177314, LOC105177351, LOC105177360, LOC105177362, LOC105177374, LOC105177375, LOC105177441, LOC105177450, LOC105177452, LOC105177457, LOC105177486, LOC105177489, LOC105177498, LOC105177505, LOC105177514, LOC105177519, LOC105177538, LOC105177590, LOC105177603, LOC105177604, LOC105177633, LOC105177636, LOC105177643, LOC105177644,
LOC105177649, LOC105177652, LOC105177668, LOC105177695, LOC105177712, LOC105177714, LOC105177719, LOC105177729, LOC105177743, LOC105177744, LOC105177754, LOC105177782, LOC105177799, LOC105177808, LOC105177830, LOC105177841, LOC105177858, LOC105177861, LOC105177879, LOC105177926, LOC105177950, LOC105177951, LOC105177966, LOC105177967, LOC105177978,
LOC105177984, LOC105177986, LOC105178027, LOC105178031, LOC105178032, LOC105178049, LOC105178058, LOC105178063, LOC105178088, LOC105178112, LOC105178154, LOC105178226, LOC105178248, LOC105178259, LOC105178277, LOC105178278, LOC105178287, LOC105178292, LOC105178293, LOC105178315, LOC105178319, LOC105178326, LOC105178329, LOC105178332, LOC105178333,
LOC105178342, LOC105178357, LOC105178368, LOC105178380, LOC105178387, LOC105178390, LOC105178400, LOC105178401, LOC105178415, LOC105178455, LOC105178491, LOC105178492, LOC105178493, LOC105178494, LOC105178500, LOC105178524, LOC105178538, LOC105178560, LOC105178562, LOC105178583, LOC105178605, LOC105178612, LOC105178618, LOC105178619, LOC105178620,
LOC105178622, LOC105178663, LOC105178670, LOC105178717, LOC105178722, LOC105178739, LOC105178777, LOC105178809, LOC105178814, LOC105178815, LOC105178832, LOC105178840, LOC105178846, LOC105178860, LOC105178902, LOC105178933, LOC105178934, LOC105178935, LOC105178947, LOC105178954, LOC105178990, LOC105178999, LOC105179031, LOC105179039, LOC105179078,
LOC105179081, LOC105179095, LOC105179112, LOC105179131, LOC105179136, LOC105179137, LOC105179203, LOC105179214, LOC105179227, LOC105179233, LOC105179271, LOC105179280, LOC105179304, LOC105179318, LOC105179321, LOC105179361, LOC105179391, LOC105179399, LOC105179413, LOC105179416, LOC105179421, LOC105179451, LOC105179476, LOC105179491, LOC105179492,
LOC105179529, LOC105179533, LOC105179544, LOC105179550, LOC105179556, LOC105179597, LOC105179603, LOC105179616, LOC105179640, LOC105179660, LOC105179703, LOC105179723, LOC105179785, LOC105179793, LOC105179796, LOC105179798, LOC105179849, LOC105179854, LOC105179857, LOC105179888, LOC105179894, LOC105179904, LOC105179909, LOC105179910, LOC105179911,
LOC105179918, LOC105179937, LOC105179944, LOC105179949, LOC105179983, LOC105180000, LOC105180002, LOC105180033, LOC105180057, LOC105180059, LOC105180122, LOC105180123, LOC105180124, LOC105180166, LOC105180217, LOC105180221, LOC105180243, LOC105180246, LOC105180247, LOC105180260, LOC105180322, LOC105180339, LOC105180354, LOC105180371, TRNAA-AGC,
TRNAA-CGC, TRNAA-UGC, TRNAD-GUC, TRNAG-GCC, TRNAG-UCC, TRNAL-AAG, TRNAL-UAG, TRNAP-CGG, TRNAR-ACG, TRNAR-UCU, TRNAY-GUA

Product: ethylene-response factor C3
